L-threonine biosynthesis in Actinomadura mexicana

Class: Amino-acid biosynthesis. Proteins placed by automatic annotation (unreviewed entries).

Sub-pathway: L-threonine from L-aspartate
Step 1 of 5: aspartate kinase (EC 2.7.2.4). Genes: SAMN06265355_102500 (A0A238VXS7)
  L-aspartate + ATP = 4-phospho-L-aspartate + ADP [RHEA:23776]
Step 2 of 5: aspartate-semialdehyde dehydrogenase (EC 1.2.1.11). Genes: asd (SAMN06265355_13045, A0A239HFC7)
  L-aspartate 4-semialdehyde + phosphate + NADP(+) = 4-phospho-L-aspartate + NADPH + H(+) [RHEA:24284]
Step 3 of 5: homoserine dehydrogenase (EC 1.1.1.3). Genes: SAMN06265355_101761 (A0A238V0U0)
  L-homoserine + NAD(+) = L-aspartate 4-semialdehyde + NADH + H(+) [RHEA:15757]
  L-homoserine + NADP(+) = L-aspartate 4-semialdehyde + NADPH + H(+) [RHEA:15761]
Step 4 of 5: homoserine kinase (EC 2.7.1.39). Genes: thrB (SAMN06265355_101759, A0A238V1C7)
  L-homoserine + ATP = O-phospho-L-homoserine + ADP + H(+) [RHEA:13985]
Step 5 of 5: threonine synthase (EC 4.2.3.1). Genes: SAMN06265355_101760 (A0A238V3E3)
  O-phospho-L-homoserine + H2O = L-threonine + phosphate [RHEA:10840]
